# Ubiquinone and other terpenoid-quinone biosynthesis - Vanessa cardui (painted lady)
KEGG pathway vcd00130
Organism: Vanessa cardui (painted lady) (Eukaryotes > Animals > Insects > Lepidoptera)
Genes are placed on KEGG's reference pathway by orthology. The organism may not use every step.
Class: Metabolism > Metabolism of cofactors and vitamins

Ubiquinone biosynthesis, eukaryotes, 4-hydroxybenzoate + polyprenyl-PP => ubiquinone (module M00128, complete in this genome)
1. 4-Hydroxybenzoate + all-trans-Polyprenyl diphosphate => 4-Hydroxy-3-polyprenylbenzoate. all-trans-Polyprenyl diphosphate + 4-Hydroxybenzoate <=> 4-Hydroxy-3-polyprenylbenzoate + Diphosphate (R05000, EC 2.5.1.39). Catalysed by 4-hydroxybenzoate polyprenyltransferase: Coq2 (124542282).
2. 4-Hydroxy-3-polyprenylbenzoate => 3,4-Dihydroxy-5-polyprenylbenzoate. 4-Hydroxy-3-polyprenylbenzoate + 2 Reduced [2Fe-2S] ferredoxin + Oxygen + 2 H+ <=> 3,4-Dihydroxy-5-polyprenylbenzoate + 2 Oxidized [2Fe-2S] ferredoxin + H2O (R08770, EC 1.14.15.45). Catalysed by 4-hydroxy-3-polyprenylbenzoate 5-hydroxylase / 2-methoxy-6-polyprenylphenol 4-hydroxylase: Coq6 (124538188).
3. 3,4-Dihydroxy-5-polyprenylbenzoate => 3-Methoxy-4-hydroxy-5-polyprenylbenzoate. 3,4-Dihydroxy-5-polyprenylbenzoate + S-Adenosyl-L-methionine <=> 3-Methoxy-4-hydroxy-5-polyprenylbenzoate + S-Adenosyl-L-homocysteine (R08771, EC 2.1.1.114). Catalysed by polyprenyldihydroxybenzoate methyltransferase / 3-demethylubiquinol 3-O-methyltransferase: 124543800, 124543900.
4. 3-Methoxy-4-hydroxy-5-polyprenylbenzoate => 2-Polyprenyl-6-methoxyphenol. 3-Methoxy-4-hydroxy-5-polyprenylbenzoate <=> 2-Polyprenyl-6-methoxyphenol + CO2 (R08772, EC 4.1.1.130). Catalysed by 4-hydroxy-3-methoxy-5-polyprenylbenzoate decarboxylase: Coq4 (124537385).
5. 2-Polyprenyl-6-methoxyphenol => 2-Methoxy-6-all-trans-polyprenyl-1,4-benzoquinol. 2-Polyprenyl-6-methoxyphenol + 2 Reduced [2Fe-2S] ferredoxin + Oxygen + 2 H+ <=> 2-Methoxy-6-all-trans-polyprenyl-1,4-benzoquinol + 2 Oxidized [2Fe-2S] ferredoxin + H2O (R13426, EC 1.14.15.46). Catalysed by 4-hydroxy-3-polyprenylbenzoate 5-hydroxylase / 2-methoxy-6-polyprenylphenol 4-hydroxylase: Coq6.
6. 2-Methoxy-6-all-trans-polyprenyl-1,4-benzoquinol => 5-Methoxy-2-methyl-3-(all-trans-polyprenyl)benzene-1,4-diol. S-Adenosyl-L-methionine + 2-Methoxy-6-all-trans-polyprenyl-1,4-benzoquinol <=> S-Adenosyl-L-homocysteine + 5-Methoxy-2-methyl-3-(all-trans-polyprenyl)benzene-1,4-diol (R09737, EC 2.1.1.201). Catalysed by 2-methoxy-6-polyprenyl-1,4-benzoquinol methylase: Coq5 (124532729).
7. 5-Methoxy-2-methyl-3-(all-trans-polyprenyl)benzene-1,4-diol <=> 2-Polyprenyl-3-methyl-6-methoxy-1,4-benzoquinone. Reaction R13456. No gene is listed for this step.
8. 2-Polyprenyl-3-methyl-6-methoxy-1,4-benzoquinone => 2-Polyprenyl-3-methyl-5-hydroxy-6-methoxy-1,4-benzoquinone. 2-Polyprenyl-3-methyl-6-methoxy-1,4-benzoquinone + NADH + Oxygen <=> 2-Polyprenyl-3-methyl-5-hydroxy-6-methoxy-1,4-benzoquinone + NAD+ + H2O (R13408, EC 1.14.13.253). Catalysed by 3-demethoxyubiquinone 3-hydroxylase (NADH): Coq7 (124537594).
9. 2-Polyprenyl-3-methyl-5-hydroxy-6-methoxy-1,4-benzoquinone <=> Ubiquinone. 2-Polyprenyl-3-methyl-5-hydroxy-6-methoxy-1,4-benzoquinone + S-Adenosyl-L-methionine <=> Ubiquinone + S-Adenosyl-L-homocysteine (R08781, EC 2.1.1.64). Catalysed by polyprenyldihydroxybenzoate methyltransferase / 3-demethylubiquinol 3-O-methyltransferase: 124543800, 124543900.

Further reactions
- 5-Methoxy-2-methyl-3-(all-trans-polyprenyl)benzene-1,4-diol => 3-Demethylubiquinol. 5-Methoxy-2-methyl-3-(all-trans-polyprenyl)benzene-1,4-diol + Reduced acceptor + Oxygen <=> 3-Demethylubiquinol + Acceptor + H2O (R12067, EC 1.14.99.60). Catalysed by 3-demethoxyubiquinol 3-hydroxylase: Coq7.
- Phylloquinol => Vitamin K1 epoxide. Gla protein + Vitamin K1 epoxide + H2O <=> Gla protein precursor + Phylloquinol + CO2 + Oxygen (R05144, EC 4.1.1.90). Catalysed by vitamin K-dependent gamma-carboxylase: 124530424.
- Vitamin K1 epoxide => Phylloquinone. Phylloquinone + Oxidized dithiothreitol + H2O <=> Vitamin K1 epoxide + Dithiothreitol (R03511, EC 1.17.4.4). Catalysed by vitamin-K-epoxide reductase (warfarin-sensitive): Vkor (124534157).
- Links 2-Polyprenyl-3-methyl-6-methoxy-1,4-benzoquinone and 2-Polyprenyl-3-methyl-5-hydroxy-6-methoxy-1,4-benzoquinone. 2-Polyprenyl-3-methyl-6-methoxy-1,4-benzoquinone + Reduced acceptor + Oxygen <=> 2-Polyprenyl-3-methyl-5-hydroxy-6-methoxy-1,4-benzoquinone + Acceptor + H2O (R08775, EC 1.14.13.-). Catalysed by 3-demethoxyubiquinol 3-hydroxylase: Coq7.
- Menaquinol => 2,3-Epoxymenaquinone. 2,3-Epoxymenaquinone + Gla protein + H2O <=> Menaquinol + Gla protein precursor + CO2 + Oxygen (R09991, EC 4.1.1.90). Catalysed by vitamin K-dependent gamma-carboxylase: 124530424.
- 2,3-Epoxymenaquinone => Menaquinone. 2,3-Epoxymenaquinone + Dithiothreitol <=> Menaquinone + Oxidized dithiothreitol + H2O (R09992, EC 1.17.4.4). Catalysed by vitamin-K-epoxide reductase (warfarin-sensitive): Vkor.
- L-Tyrosine => 3-(4-Hydroxyphenyl)pyruvate. L-Tyrosine + 2-Oxoglutarate <=> 3-(4-Hydroxyphenyl)pyruvate + L-Glutamate (R00734, EC 2.6.1.5). Catalysed by tyrosine aminotransferase: Tat (124530842).
- 3-(4-Hydroxyphenyl)pyruvate => Homogentisate. 3-(4-Hydroxyphenyl)pyruvate + Oxygen <=> Homogentisate + CO2 (R02521, EC 1.13.11.27). Catalysed by 4-hydroxyphenylpyruvate dioxygenase: 124534281, 124534358.
- 4-Coumarate => p-Coumaroyl-CoA. ATP + 4-Coumarate + CoA <=> AMP + Diphosphate + p-Coumaroyl-CoA (R01616, EC 6.2.1.12). Catalysed by 4-coumarate--CoA ligase: 124532970, 124533145, 124541485, 124541486.
- 2-Hexaprenyl-3-methyl-5-hydroxy-6-methoxy-1,4-benzoquinone => Ubiquinone. 2-Hexaprenyl-3-methyl-5-hydroxy-6-methoxy-1,4-benzoquinone + S-Adenosyl-L-methionine <=> Ubiquinone-6 + S-Adenosyl-L-homocysteine (R02175, EC 2.1.1.64). Catalysed by polyprenyldihydroxybenzoate methyltransferase / 3-demethylubiquinol 3-O-methyltransferase: 124543800, 124543900.
- S-Adenosyl-L-methionine + 3-Demethylubiquinone-9 <=> S-Adenosyl-L-homocysteine + Ubiquinone-9 (R07235, EC 2.1.1.64). Catalysed by polyprenyldihydroxybenzoate methyltransferase / 3-demethylubiquinol 3-O-methyltransferase: 124543800, 124543900.
- 2-Polyprenyl-6-methoxyphenol + Oxygen <=> 2-Polyprenyl-6-methoxy-1,4-benzoquinone + H2O (R08773, EC 1.14.13.-). Catalysed by 4-hydroxy-3-polyprenylbenzoate 5-hydroxylase / 2-methoxy-6-polyprenylphenol 4-hydroxylase: Coq6.
- 2-Polyprenyl-6-methoxy-1,4-benzoquinone + S-Adenosyl-L-methionine <=> 2-Polyprenyl-3-methyl-6-methoxy-1,4-benzoquinone + S-Adenosyl-L-homocysteine (R08774). Catalysed by 2-methoxy-6-polyprenyl-1,4-benzoquinol methylase: Coq5.

Modules complete in this genome
- Ubiquinone biosynthesis, eukaryotes, 4-hydroxybenzoate + polyprenyl-PP => ubiquinone (M00128)
